Porphyrin Metabolism (PW449157)

Organism: Prevotella pallens ATCC 700821
Category: Metabolic
Propagated by homology from PW000936

Description:
The metabolism of porphyrin begins with with glutamic acid being processed by an ATP-driven glutamyl-tRNA synthetase by interacting with hydrogen ion and tRNA(Glu), resulting in amo, pyrophosphate and L-glutamyl-tRNA(Glu) Glutamic acid. Glutamic acid can be obtained as a result of L-glutamate metabolism pathway, glutamate / aspartate : H+ symporter GltP, glutamate:sodium symporter or a glutamate / aspartate ABC transporter . L-glutamyl-tRNA(Glu) Glutamic acid interacts with a NADPH glutamyl-tRNA reductase resulting in a NADP, a tRNA(Glu) and a (S)-4-amino-5-oxopentanoate. This compound interacts with a glutamate-1-semialdehyde aminotransferase resulting a 5-aminolevulinic acid. This compound interacts with a porphobilinogen synthase resulting in a hydrogen ion, water and porphobilinogen. The latter compound interacts with water resulting in hydroxymethylbilane synthase resulting in ammonium, and hydroxymethylbilane. Hydroxymethylbilane can either be dehydrated to produce uroporphyrinogen I or interact with a uroporphyrinogen III synthase resulting in a water molecule and a uroporphyrinogen III. Uroporphyrinogen I interacts with hydrogen ion through a uroporphyrinogen decarboxylase resulting in a carbon dioxide and a coproporphyrinogen I Uroporphyrinogen III can be metabolized into precorrin by interacting with a S-adenosylmethionine through a siroheme synthase resulting in hydrogen ion, an s-adenosylhomocysteine and a precorrin-1. On the other hand, Uroporphyrinogen III interacts with hydrogen ion through a uroporphyrinogen decarboxylase resulting in a carbon dioxide and a Coproporphyrinogen III. Precorrin-1 reacts with a S-adenosylmethionine through a siroheme synthase resulting in a S-adenosylhomocysteine and a Precorrin-2. The latter compound is processed by a NAD dependent uroporphyrin III C-methyltransferase [multifunctional] resulting in a NADH and a sirohydrochlorin. This compound then interacts with Fe 2+ uroporphyrin III C-methyltransferase [multifunctional] resulting in a hydrogen ion and a siroheme. The siroheme is then processed in sulfur metabolism pathway. Uroporphyrinogen III can be processed in anaerobic or aerobic condition. Anaerobic: Uroporphyrinogen III interacts with an oxygen molecule, a hydrogen ion through a coproporphyrinogen III oxidase resulting in water, carbon dioxide and protoporphyrinogen IX. The latter compound then interacts with an 3 oxygen molecule through a protoporphyrinogen oxidase resulting in 3 hydrogen peroxide and a Protoporphyrin IX Aerobic: Uroporphyrinogen III reacts with S-adenosylmethionine through a coproporphyrinogen III dehydrogenase resulting in carbon dioxide, 5-deoxyadenosine, L-methionine and protoporphyrinogen IX. The latter compound interacts with a meanquinone through a protoporphyrinogen oxidase resulting in protoporphyrin IX. The protoporphyrin IX interacts with Fe 2+ through a ferrochelatase resulting in a hydrogen ion and a ferroheme b. The ferroheme b can either be incorporated into the oxidative phosphorylation as a cofactor of the enzymes involved in that pathway or it can interact with hydrogen peroxide through a catalase HPII resulting in a heme D. Heme D can then be incorporated into the oxidative phosphyrlation pathway as a cofactor of the enzymes involved in that pathway. Ferroheme b can also interact with water and a farnesyl pyrophosphate through a heme O synthase resulting in a release of pyrophosphate and heme O. Heme O is then incorporated into the Oxidative phosphorylation pathway.

Proteins:
Glutamate--tRNA ligase; 3-oxoacyl-[acyl-carrier-protein] reductase; ATP synthase subunit alpha; NADH-quinone oxidoreductase subunit B; Uncharacterized protein

Genes in the diagram:
ettA, HMPREF9144_0447

Compounds and other labels in the diagram:
(S)-4-amino-5-oxopentanoate; 4Fe-4S; 5'-Deoxyadenosine; 5-Aminolevulinic acid; Adenosine diphosphate; Adenosine monophosphate; Adenosine triphosphate; Ammonium; Carbon dioxide; Coproporphyrinogen I; Coproporphyrinogen III; dipyrromethane; Farnesyl pyrophosphate; ferroheme b; Flavin Mononucleotide; Heme D; Heme O; Hydrogen Ion; Hydrogen peroxide; Hydroxymethylbilane;  L-Glutamate; L-Glutamic acid; L-Glutamyl-tRNA(Glu); L-Methionine; Magnesium; Manganese; Menaquinol 6; menaquinone-8; NAD; NADH; NADP; NADPH; Oxygen; Phosphate; Porphobilinogen; Precorrin-1; Precorrin-2; Precorrin 2; Protein; Protoporphyrin IX; Protoporphyrinogen IX; Pyridoxal 5'-phosphate; Pyrophosphate; Pyruvate; S-Adenosylhomocysteine; S-Adenosylmethionine; Siroheme; Sirohydrochlorin; Sodium; Tetracycline; tRNA(Glu); Uroporphyrinogen I; Uroporphyrinogen III; Water

Reactions among these elements:
1. Hydroxymethylbilane => Coproporphyrinogen I
2. Hydroxymethylbilane => Uroporphyrinogen I + Water